Organism: Caldithrix abyssi DSM 13497. Proteins placed by automatic annotation (unreviewed entries).

Member: 3-deoxy-8-phosphooctulonate synthase (EC 2.5.1.55). Genes: Calab_3114 (H1XTV3)
  D-arabinose 5-phosphate + phosphoenolpyruvate + H2O = 3-deoxy-alpha-D-manno-2-octulosonate-8-phosphate + phosphate [RHEA:14053]

Pathway: lipopolysaccharide biosynthesis (bacterial outer membrane biogenesis) in Caldithrix abyssi DSM 13497.
